Butirosin and neomycin biosynthesis in Azospirillum sp. (strain B510)
Subsystem of Path2Models BMID000000141820, a genome-scale metabolic model of Azospirillum sp. (strain B510). It holds 3 reactions and 5 genes.
The model assigns no subsystems; reactions are grouped by the KEGG pathway of their KEGG reaction, so a group may be only a fragment of its pathway. Arrows are two-way because the pipeline did not curate directions.

- H(+) + beta-D-glucose 6-phosphate(2-) + ADP <-> ATP + D-glucopyranose in the intracellular. ATP:D-glucose 6-phosphotransferase (EC 2.7.1.1, 2.7.1.2), encoded by AZL_002850. KEGG R00299.
- 2 H(+) + flavin mononucleotide + NADPH <-> FMNH2 + NADP(+) in the intracellular. FMNH2:NADP+ oxidoreductase (EC 1.5.1.-, 1.5.1.29, 1.5.1.38, 1.5.1.39), encoded by AZL_b05570 or MetaCyc_GBYD_4670_MONOMER or MetaCyc_GBYD_1297_MONOMER or MetaCyc_GBYD_194_MONOMER. KEGG R05706.
- 2 H(+) + NADH(2-) + flavin mononucleotide <-> FMNH2 + NAD(+) in the intracellular. FMNH2:NAD+ oxidoreductase (EC 1.5.1.-, 1.5.1.29, 1.5.1.39, 1.5.1.41, 1.5.1.42), encoded by AZL_b05570. KEGG R05705.